Glutathione metabolism in Obesumbacterium proteus DSM 2777
Subsystem of AGORA2 Obesumbacterium proteus DSM 2777, a genome-scale metabolic model of Obesumbacterium proteus DSM 2777, version 2.01. It holds 7 reactions and 12 genes.
Reactions are grouped by the subsystem they have in other AGORA2 strains.

reaction | equation | compartment | EC | gene rule | PMID
(5-Glutamyl)-peptide:amino-acid 5-glutamyltransferase | L-3-Cyanoalanine + L-glutamate + H+ <=> gamma-Glutamyl-beta-cyanoalanine + H2O | cytoplasm | 2.3.2.2 | DSM2777_RS18840 | -
(5-Glutamyl)-peptide:amino-acid 5-glutamyltransferase | L-3-Cyanoalanine + L-glutamate + 2 H+ => gamma-Glutamyl-3-aminopropiononitrile + CO2 + H2O | cytoplasm | 2.3.2.2 | DSM2777_RS18840 | -
Alanyl Aminopeptidase (Cys-Gly) | L-cysteinylglycine + H2O => L-cysteine + Glycine | cytoplasm | 3.4.11.1, 3.4.11.2, 3.4.11.23, 3.4.13.-, 3.4.13.18 | DSM2777_RS07770 or DSM2777_RS15785 or DSM2777_RS05890 or DSM2777_RS19185 or DSM2777_RS13685 or DSM2777_RS08055 or DSM2777_RS21055 or DSM2777_RS18360 | -
Gamma-Glutamylcysteine Synthetase | ATP + L-cysteine + L-glutamate => ADP + gamma-L-Glutamyl-L-cysteine + H+ + phosphate | cytoplasm | 6.3.2.2 | DSM2777_RS21360 | -
Glutathione Synthetase | ATP + gamma-L-Glutamyl-L-cysteine + Glycine => ADP + Reduced glutathione + H+ + phosphate | cytoplasm | 6.3.2.3 | DSM2777_RS23325 | -
glutathione disulfide reductase | 2 Reduced glutathione + NADP+ <=> Oxidized glutathione + H+ + NADPH | cytoplasm | 1.8.1.7 | DSM2777_RS04320 | -
Gamma-glutamyltransferase | L-cysteinylglycine + L-glutamate => Reduced glutathione + H2O | cytoplasm | 2.3.2.2 | DSM2777_RS18840 | -

Genes: DSM2777_RS18840, DSM2777_RS07770, DSM2777_RS15785, DSM2777_RS05890, DSM2777_RS19185, DSM2777_RS13685, DSM2777_RS08055, DSM2777_RS21055, DSM2777_RS18360, DSM2777_RS21360, DSM2777_RS04320, DSM2777_RS23325